angiotensin III signaling pathway
Heterocephalus glaber, Rat Genome Database Pathway Ontology annotations

Angiotensin III is derived from angiotensin II through the action of aminopeptidase A and in turn is cleaved by aminopeptidase N to generate angiotensin IV. Angiotensin III appears to function in a manner similar to angiotensin II. It plays a role in vasoconstriction and the control of arterial blood pressure. Angiotensin III may be the effective angiotensin peptide in the central nervous system.

Identifier: PW:0000457
Parent terms: is a angiotensin signaling pathway
Child terms with annotated genes: angiotensin III signaling pathway via AT1 receptor (1); angiotensin III signaling pathway via AT2 receptor (2)
Evidence codes: ISO sequence orthology

Genes annotated directly (4):
- Agt (angiotensinogen): ISO PMID:11295571
- Enpep (glutamyl aminopeptidase): ISO PMID:15638741; ISO PMID:16537183
- Agtr1 (angiotensin II receptor type 1): ISO PMID:11295571
- Agtr2 (angiotensin II receptor type 2): ISO PMID:11295571
